Pentose phosphate pathway - Schleiferilactobacillus harbinensis
KEGG pathway lhb00030
Organism: Schleiferilactobacillus harbinensis (Prokaryotes > Bacteria > Bacilli > Schleiferilactobacillus)
Derived from the reference map by orthology, which does not show that the pathway is active here.
Class: Metabolism > Carbohydrate metabolism

The pentose phosphate pathway is a process of glucose turnover that produces NADPH as reducing equivalents and pentoses as essential parts of nucleotides. There are two different phases in the pathway. One is irreversible oxidative phase in which glucose-6P is converted to ribulose-5P by oxidative decarboxylation, and NADPH is generated. The other is reversible non-oxidative phase in which phosphorylated sugars are interconverted to generate xylulose-5P, ribulose-5P, and ribose-5P. Phosphoribosyl pyrophosphate (PRPP) formed from ribose-5P is an activated compound used in the biosynthesis of histidine and purine/pyrimidine nucleotides. This pathway map also shows the Entner-Doudoroff pathway where 6-P-gluconate is dehydrated and then cleaved into pyruvate and glyceraldehyde-3P.

## Pentose phosphate pathway, oxidative phase, glucose-6P => ribulose-5P (module M00006, complete in this genome)
(1) beta-D-Glucose 6-phosphate => D-Glucono-1,5-lactone 6-phosphate. beta-D-Glucose 6-phosphate + NADP+ <=> D-Glucono-1,5-lactone 6-phosphate + NADPH + H+ (R02736, EC 1.1.1.363, 1.1.1.49). Catalysed by glucose-6-phosphate 1-dehydrogenase: D1010_11470. Alternatively: beta-D-Glucose 6-phosphate + NAD+ <=> D-Glucono-1,5-lactone 6-phosphate + NADH + H+ (R10907, EC 1.1.1.363). Catalysed by glucose-6-phosphate 1-dehydrogenase: D1010_11470.
(2) D-Glucono-1,5-lactone 6-phosphate => 6-Phospho-D-gluconate. D-Glucono-1,5-lactone 6-phosphate + H2O <=> 6-Phospho-D-gluconate (R02035, EC 3.1.1.31). Catalysed by 6-phosphogluconolactonase: D1010_05040.
(3) 6-Phospho-D-gluconate => D-Ribulose 5-phosphate. 6-Phospho-D-gluconate + NADP+ <=> D-Ribulose 5-phosphate + CO2 + NADPH + H+ (R01528, EC 1.1.1.44). Catalysed by 6-phosphogluconate dehydrogenase: gnd (D1010_00820), gndA (D1010_11000). Alternatively: 6-Phospho-D-gluconate + NAD+ <=> D-Ribulose 5-phosphate + CO2 + NADH + H+ (R10221, EC 1.1.1.343). Catalysed by 6-phosphogluconate dehydrogenase: gnd, gndA.

## Pentose phosphate pathway, archaea, fructose-6P => ribose-5P (module M00580, complete in this genome)
(1) D-Fructose 6-phosphate <=> D-arabino-Hex-3-ulose 6-phosphate. D-arabino-Hex-3-ulose 6-phosphate <=> D-Fructose 6-phosphate (R05339, EC 5.3.1.27). Catalysed by 6-phospho-3-hexuloisomerase: hxlB (D1010_15410).
(2) D-arabino-Hex-3-ulose 6-phosphate <=> D-Ribulose 5-phosphate. D-Ribulose 5-phosphate + Formaldehyde <=> D-arabino-Hex-3-ulose 6-phosphate (R05338, EC 4.1.2.43). Catalysed by 3-hexulose-6-phosphate synthase: D1010_15415.
(3) D-Ribulose 5-phosphate <=> D-Ribose 5-phosphate. D-Ribose 5-phosphate <=> D-Ribulose 5-phosphate (R01056, EC 5.3.1.6). Catalysed by ribose 5-phosphate isomerase A: D1010_01030, rpiA (D1010_12810).

## Pentose phosphate pathway (Pentose phosphate cycle) (module M00004, partly present)
(1) beta-D-Glucose 6-phosphate => D-Glucono-1,5-lactone 6-phosphate. Reaction R02736 (D1010_11470), as in step 1 of module M00006. Alternatively: Reaction R10907 (D1010_11470), as in step 1 of module M00006.
(2) D-Glucono-1,5-lactone 6-phosphate => 6-Phospho-D-gluconate. Reaction R02035 (D1010_05040), as in step 2 of module M00006.
(3) 6-Phospho-D-gluconate => D-Ribulose 5-phosphate. Reaction R01528 (gnd, gndA), as in step 3 of module M00006. Alternatively: Reaction R10221 (gnd, gndA), as in step 3 of module M00006.
(4) D-Ribulose 5-phosphate <=> D-Xylulose 5-phosphate (R01529, EC 5.1.3.1). Catalysed by ribulose-phosphate 3-epimerase: D1010_10660.
(5) From the product of step 3: D-Ribulose 5-phosphate <=> D-Ribose 5-phosphate. Reaction R01056 (D1010_01030, rpiA), as in step 3 of module M00580.
(6) D-Ribose 5-phosphate + D-Xylulose 5-phosphate <=> Sedoheptulose 7-phosphate + D-Glyceraldehyde 3-phosphate. Sedoheptulose 7-phosphate + D-Glyceraldehyde 3-phosphate <=> D-Ribose 5-phosphate + D-Xylulose 5-phosphate (R01641, EC 2.2.1.1). Catalysed by transketolase: D1010_16850, D1010_16855.
(7) Sedoheptulose 7-phosphate + D-Glyceraldehyde 3-phosphate <=> D-Erythrose 4-phosphate + D-Fructose 6-phosphate. Reaction R08575. No gene is listed for this step.
(8) D-Erythrose 4-phosphate + D-Xylulose 5-phosphate <=> D-Fructose 6-phosphate + D-Glyceraldehyde 3-phosphate. D-Fructose 6-phosphate + D-Glyceraldehyde 3-phosphate <=> D-Erythrose 4-phosphate + D-Xylulose 5-phosphate (R01067, EC 2.2.1.1). Catalysed by transketolase: D1010_16850, D1010_16855.
(9) D-Fructose 6-phosphate <=> alpha-D-Glucose 6-phosphate. alpha-D-Glucose 6-phosphate <=> D-Fructose 6-phosphate (R13199, EC 5.3.1.9). Catalysed by glucose-6-phosphate isomerase: D1010_07500.
(10) alpha-D-Glucose 6-phosphate <=> beta-D-Glucose 6-phosphate (R02739, EC 5.3.1.9). Catalysed by glucose-6-phosphate isomerase: D1010_07500.

## Further reactions
D-Fructose 6-phosphate => D-Fructose 1,6-bisphosphate. ATP + D-Fructose 6-phosphate <=> ADP + D-Fructose 1,6-bisphosphate (R00756, EC 2.7.1.11). Catalysed by 6-phosphofructokinase 1: pfkA (D1010_08300).
2-Dehydro-3-deoxy-6-phospho-D-gluconate <=> D-Glyceraldehyde 3-phosphate + Pyruvate (R05605, EC 4.1.2.14). Catalysed by 2-dehydro-3-deoxyphosphogluconate aldolase / (4S)-4-hydroxy-2-oxoglutarate aldolase: eda (D1010_15405).
D-Ribose 5-phosphate <=> 5-Phospho-alpha-D-ribose 1-diphosphate. ATP + D-Ribose 5-phosphate <=> AMP + 5-Phospho-alpha-D-ribose 1-diphosphate (R01049, EC 2.7.6.1). Catalysed by ribose-phosphate pyrophosphokinase: D1010_03670, prs (D1010_14065).
2-Dehydro-3-deoxy-D-gluconate => 2-Dehydro-3-deoxy-6-phospho-D-gluconate. ATP + 2-Dehydro-3-deoxy-D-gluconate <=> ADP + 2-Dehydro-3-deoxy-6-phospho-D-gluconate (R01541, EC 2.7.1.45). Catalysed by 2-dehydro-3-deoxygluconokinase: D1010_15420, D1010_14360.
D-Xylulose 5-phosphate => D-Glyceraldehyde 3-phosphate. D-Xylulose 5-phosphate + Orthophosphate <=> Acetyl phosphate + D-Glyceraldehyde 3-phosphate + H2O (R01621, EC 4.1.2.9). Catalysed by xylulose-5-phosphate/fructose-6-phosphate phosphoketolase: D1010_12535, D1010_13365.
alpha-D-Glucose 6-phosphate <=> beta-D-Fructose 6-phosphate (R02740, EC 5.3.1.9). Catalysed by glucose-6-phosphate isomerase: D1010_07500.
D-Gluconic acid => 6-Phospho-D-gluconate. ATP + D-Gluconic acid <=> ADP + 6-Phospho-D-gluconate (R01737, EC 2.7.1.12). Catalysed by gluconokinase: gntK (D1010_00815).
D-Ribose <=> D-Ribose 5-phosphate. ATP + D-Ribose <=> ADP + D-Ribose 5-phosphate (R01051, EC 2.7.1.15). Catalysed by ribokinase: rbsK (D1010_12795).
alpha-D-Ribose 1-phosphate <=> D-Ribose 5-phosphate (R01057, EC 5.4.2.2, 5.4.2.7). Catalysed by phosphoglucomutase: D1010_05250; phosphopentomutase: D1010_02825.
beta-D-Glucose <=> D-Glucono-1,5-lactone. beta-D-Glucose + NAD+ <=> D-Glucono-1,5-lactone + NADH + H+ (R01520, EC 1.1.1.47). Catalysed by glucose 1-dehydrogenase: D1010_04310.
beta-D-Glucose <=> D-Glucono-1,5-lactone. beta-D-Glucose + NADP+ <=> D-Glucono-1,5-lactone + NADPH + H+ (R01521, EC 1.1.1.47). Catalysed by glucose 1-dehydrogenase: D1010_04310.
2-Deoxy-D-ribose 1-phosphate <=> 2-Deoxy-D-ribose 5-phosphate (R02749, EC 5.4.2.7). Catalysed by phosphopentomutase: D1010_02825.
2-Deoxy-D-ribose 5-phosphate <=> D-Glyceraldehyde 3-phosphate. 2-Deoxy-D-ribose 5-phosphate <=> D-Glyceraldehyde 3-phosphate + Acetaldehyde (R01066, EC 4.1.2.4). Catalysed by deoxyribose-phosphate aldolase: deoC (D1010_02820).
Deoxyribose <=> 2-Deoxy-D-ribose 5-phosphate. 2-Deoxy-D-ribose 5-phosphate + ADP <=> Deoxyribose + ATP (R02750, EC 2.7.1.15). Catalysed by ribokinase: rbsK.

## Modules complete in this genome
Glucuronate degradation, glucuronate => pyruvate + glyceraldehyde-3P (M00061)
PRPP biosynthesis, ribose-5P => PRPP (M00005)
Pentose phosphate pathway, oxidative phase, glucose-6P => ribulose-5P (M00006)
Pentose phosphate pathway, archaea, fructose-6P => ribose-5P (M00580)
